Organism: Cohaesibacter marisflavi. Proteins placed by automatic annotation (unreviewed entries).

Member: 6-carboxytetrahydropterin synthase (EC 4.1.2.50). Genes: SAMN04488056_11442 (A0A1I5KJN2)
  7,8-dihydroneopterin 3'-triphosphate + H2O = 6-carboxy-5,6,7,8-tetrahydropterin + triphosphate + acetaldehyde + 2 H(+) [RHEA:27966]

Pathway: 7-cyano-7-deazaguanine biosynthesis (purine metabolism) in Cohaesibacter marisflavi.
